# Erwinia sp. HDF1-3R

Carbohydrate-active enzymes of this genome, by CAZy family (locus or protein name [GenBank protein]).
Taxonomy ID: 3141543
Lineage: cellular organisms; Bacteria; Pseudomonadati; Pseudomonadota; Gammaproteobacteria; Enterobacterales; Erwiniaceae; Erwinia; unclassified Erwinia
Glycoside Hydrolases (GH) in 50 proteins; GlycosylTransferases (GT) in 49 proteins; Polysaccharide Lyases (PL) in 2 proteins; Carbohydrate Esterases (CE) in 3 proteins; Auxiliary Activitys (AA) in 2 proteins; Carbohydrate-Binding Modules (CBM) in 16 proteins

GH1
  AAGR22_18165 [XAP91721.1]
  AAGR22_08960 [XAP93955.1]
  AAGR22_18045 [XAP91700.1]
GH1+GT4
  AAGR22_10725 [XAP94268.1]
GH2
  AAGR22_19005 [XAP91867.1]
GH3
  AAGR22_09250 (NagZ) [XAP94008.1]
  AAGR22_07860 (BglX) [XAP93765.1]
  AAGR22_12790 (fragment) [XAP94441.1]
GH8
  AAGR22_21145 [XAP92265.1]
GH13
  AAGR22_03250 [XAP92939.1]
  AAGR22_19275 (TreC) [XAP91912.1]
  AAGR22_12965 (AmyA) [XAP90788.1]
  AAGR22_20360 [XAP92116.1]
  AAGR22_11090 (TreY) [XAP90444.1]
GH15
  AAGR22_07820 [XAP93757.1]
  AAGR22_10970 [XAP94313.1]
GH18
  AAGR22_02665 [XAP92833.1]
GH18+CBM12
  AAGR22_13465 [XAP90881.1]
GH18+CBM5
  AAGR22_14045 [XAP90972.1]
GH23
  AAGR22_18400 (MltC) [XAP91764.1]
  AAGR22_16485 (MltF) [XAP91420.1]
  AAGR22_03985 (SltY) [XAP93058.1]
  AAGR22_09495 (EmtA) [XAP94411.1]
GH23+CBM50+CBM50
  AAGR22_18470 (MltD) [XAP91775.1]
GH24
  AAGR22_17110 [XAP91527.1]
  AAGR22_16590 [XAP91440.1]
  AAGR22_04865 [XAP93226.1]
  AAGR22_09450 [XAP94042.1]
  AAGR22_13450 [XAP90878.1]
  AAGR22_13025 [XAP90799.1]
GH32
  AAGR22_13410 [XAP90870.1]
GH37
  AAGR22_09515 (TreA) [XAP94054.1]
  AAGR22_02115 (TreF) [XAP94335.1]
GH43
  AAGR22_04460 [XAP93152.1]
GH73
  AAGR22_09130 (FlgJ) [XAP93986.1]
  AAGR22_03485 [XAP92976.1]
GH77
  AAGR22_20385 (MalQ) [XAP92121.1]
GH102
  AAGR22_17835 (MltA) [XAP91661.1]
GH103
  AAGR22_17345 (MltB) [XAP91568.1]
  AAGR22_12150 [XAP90637.1]
GH186
  AAGR22_08975 [XAP94401.1]
  AAGR22_15300 [XAP91200.1]
GHnc
  AAGR22_14005 [XAP90966.1]
  AAGR22_09205 (MltG) [XAP94000.1]
GT1
  AAGR22_05730 [XAP93376.1]
GT2
  AAGR22_10735 [XAP94270.1]
  AAGR22_14620 [XAP91079.1]
  AAGR22_21165 (BcsA) [XAP92268.1]
  AAGR22_10745 [XAP94272.1]
  AAGR22_00365 [XAP92441.1]
  AAGR22_00385 [XAP92444.1]
  AAGR22_14630 [XAP91081.1]
  AAGR22_00410 [XAP92448.1]
  AAGR22_06880 (ArnC) [XAP93588.1]
  AAGR22_08980 (MdoH) [XAP93958.1]
GT2+GT2+GT4
  AAGR22_12940 (fragment) [XAP90783.1]
GT4
  AAGR22_14615 [XAP91078.1]
  AAGR22_14600 [XAP91075.1]
  AAGR22_00435 [XAP92453.1]
  AAGR22_00375 [XAP92442.1]
  AAGR22_00395 [XAP94319.1]
  AAGR22_14535 [XAP91062.1]
  AAGR22_14540 [XAP91063.1]
GT4+GT4
  AAGR22_14555 [XAP91066.1]
GT5
  AAGR22_20415 (GlgA) [XAP92126.1]
GT8
  AAGR22_13445 [XAP90877.1]
GT9
  AAGR22_00415 (RfaC) [XAP92449.1]
  AAGR22_00380 (RfaQ) [XAP92443.1]
  AAGR22_00420 (RfaF) [XAP92450.1]
GT17
  AAGR22_21010 [XAP92239.1]
GT19
  AAGR22_04830 (LpxB) [XAP93220.1]
GT20
  AAGR22_12755 (OtsA) [XAP90750.1]
GT25
  AAGR22_16510 [XAP91425.1]
GT26
  AAGR22_00960 (WecG) [XAP92541.1]
GT28
  AAGR22_04350 (MurG) [XAP93130.1]
GT30
  AAGR22_00370 (WaaA) [XAP94318.1]
GT32
  AAGR22_08950 [XAP93953.1]
GT35
  AAGR22_20410 (GlgP) [XAP92125.1]
GT51
  AAGR22_04670 (MrcB) [XAP93189.1]
  AAGR22_20260 (MrcA) [XAP92096.1]
  AAGR22_19560 (MtgA) [XAP91966.1]
GT56
  AAGR22_00950 [XAP92539.1]
GT81
  AAGR22_13165 [XAP90826.1]
GT83
  AAGR22_08915 (ArnT) [XAP93948.1]
  AAGR22_06895 (ArnT) [XAP93591.1]
GT84+GH189+GH94
  AAGR22_12805 [XAP94442.1]
GT119
  AAGR22_04345 (FtsW) [XAP93129.1]
  AAGR22_07175 (MrdB) [XAP93645.1]
GT120
  AAGR22_00955 (WzyE) [XAP92540.1]
GT121
  AAGR22_00405 [XAP92447.1]
GT122
  AAGR22_14625 [XAP91080.1]
PL1
  AAGR22_11435 [XAP90508.1]
PL38
  AAGR22_21115 [XAP92259.1]
CE4
  AAGR22_18425 (PuuE) [XAP91769.1]
CE9
  AAGR22_07325 (NagA) [XAP93667.1]
CE11
  AAGR22_04380 (LpxC) [XAP93136.1]
AA10+CBM12
  AAGR22_13460 [XAP90880.1]
  AAGR22_13935 [XAP90952.1]
CBM5
  AAGR22_15930 [XAP91311.1]
  AAGR22_19020 [XAP91870.1]
CBM5+CBM5+CBM5
  AAGR22_15255 [XAP91192.1]
CBM48+GH13
  AAGR22_11095 (TreZ) [XAP90445.1]
  AAGR22_20430 (GlgB) [XAP92128.1]
  AAGR22_11085 (GlgX) [XAP90443.1]
  AAGR22_20425 (GlgX) [XAP94506.1]
CBM50
  AAGR22_17585 (NlpD) [XAP91614.1]
  AAGR22_06115 (LysM) [XAP93449.1]
  AAGR22_12560 (MepM) [XAP90714.1]
CBM50+CBM50
  AAGR22_02755 (AmiB) [XAP92849.1]